Organism: Comamonas serinivorans. Proteins placed by automatic annotation (unreviewed entries).

Sub-pathway: lipid IV(A) from (3R)-3-hydroxytetradecanoyl-[acyl-carrier-protein] and UDP-N-acetyl-alpha-D-glucosamine
Step 1 of 6: acyl-[acyl-carrier-protein]--UDP-N-acetylglucosamine O-acyltransferase (EC 2.3.1.129). Genes: lpxA (CCO03_14785, A0A1Y0ERA1)
  a (3R)-hydroxyacyl-[ACP] + UDP-N-acetyl-alpha-D-glucosamine = a UDP-3-O-[(3R)-3-hydroxyacyl]-N-acetyl-alpha-D-glucosamine + holo-[ACP] [RHEA:67812]
Step 2 of 6: UDP-3-O-acyl-N-acetylglucosamine deacetylase (EC 3.5.1.108). Genes: lpxC (CCO03_17515, A0A1Y0ETZ8)
  a UDP-3-O-[(3R)-3-hydroxyacyl]-N-acetyl-alpha-D-glucosamine + H2O = a UDP-3-O-[(3R)-3-hydroxyacyl]-alpha-D-glucosamine + acetate [RHEA:67816]
Step 4 of 6: UDP-2,3-diacylglucosamine diphosphatase (EC 3.6.1.54). Genes: lpxH (CCO03_07185, A0A1Y0ELK4)
  UDP-2-N,3-O-bis[(3R)-3-hydroxytetradecanoyl]-alpha-D-glucosamine + H2O = 2-N,3-O-bis[(3R)-3-hydroxytetradecanoyl]-alpha-D-glucosaminyl 1-phosphate + UMP + 2 H(+) [RHEA:25213]
Step 6 of 6: tetraacyldisaccharide 4'-kinase (EC 2.7.1.130). Genes: lpxK (CCO03_10775, A0A1Y0EP64)
  a lipid A disaccharide + ATP = a lipid IVA + ADP + H(+) [RHEA:67840]

Pathway: lipid IV(A) biosynthesis (glycolipid biosynthesis) in Comamonas serinivorans.
